Polyketide sugar unit biosynthesis - Haloarcula sp. JP-L23
KEGG pathway halj00523
Organism: Haloarcula sp. JP-L23 (Prokaryotes > Archaea > Methanobacteriota > Haloarcula)
Genes are placed on KEGG's reference pathway by orthology. The organism may not use every step.
Class: Metabolism > Metabolism of terpenoids and polyketides

## dTDP-6-deoxy-L-Tal biosynthesis, Glc-1P => dTDP-6-deoxy-L-Tal (module M01022, partly present)
1) D-Glucose 1-phosphate => dTDP-glucose. dTTP + D-Glucose 1-phosphate <=> Diphosphate + dTDP-glucose (R02328, EC 2.7.7.24). Catalysed by glucose-1-phosphate thymidylyltransferase: G9465_00215, G9465_00285, G9465_05065, G9465_08355, G9465_10730; UDP-N-acetylglucosamine diphosphorylase / glucose-1-phosphate thymidylyltransferase / UDP-N-acetylgalactosamine diphosphorylase / glucosamine-1-phosphate N-acetyltransferase / galactosamine-1-phosphate N-acetyltransferase: G9465_11675.
2) dTDP-glucose => dTDP-4-oxo-6-deoxy-D-glucose. Reaction R06513. No gene is listed for this step.
3) dTDP-4-oxo-6-deoxy-D-glucose <=> dTDP-4-dehydro-beta-L-rhamnose (R06514, EC 5.1.3.13). Catalysed by dTDP-4-dehydrorhamnose 3,5-epimerase: G9465_17835.
4) dTDP-4-dehydro-beta-L-rhamnose => dTDP-6-deoxy-beta-L-talose. Reaction R10190 or R02776. No gene is listed for this step.

## Compounds on the reference map, across all species
D-Glucose 1-phosphate; dTDP-4-dehydro-beta-L-rhamnose; dTDP-glucose; dTDP-6-deoxy-beta-L-talose; dTDP-L-rhamnose; dTDP-4-amino-4,6-dideoxy-D-glucose; dTDP-D-glucuronate; dTDP-3,4-dioxo-2,6-dideoxy-D-glucose; dTDP-D-fucose; dTDP-4-dimethylamino-4,6-dideoxy-5-C-methyl-D-allose; dTDP-4-oxo-5-C-methyl-L-rhamnose; dTDP-4-amino-4,6-dideoxy-5-C-methyl-D-allose; dTDP-4-oxo-6-deoxy-D-glucose; dTDP-3-oxo-6-deoxy-D-glucose; dTDP-3-oxo-4,6-dideoxy-D-glucose; dTDP-3-amino-3,4,6-trideoxy-D-glucose; dTDP-D-desosamine; dTDP-6-deoxy-D-allose; dTDP-3-methyl-4-oxo-2,6-dideoxy-L-allose; dTDP-L-mycarose; Maltol; dTDP-L-megosamine; dTDP-L-olivose; dTDP-L-oleandrose; dTDP-4-oxo-2,6-dideoxy-D-glucose; dTDP-3-amino-3,6-dideoxy-D-glucose; dTDP-4-oxo-6-deoxy-D-allose; dTDP-4-oxo-2,6-dideoxy-L-mannose; dTDP-4-oxo-2,6-dideoxy-D-allose; dTDP-D-mycaminose; dTDP-3-amino-2,3,6-trideoxy-4-keto-D-glucose; dTDP-5-dimethyl-L-lyxose; dTDP-3-oxo-2,6-dideoxy-D-glucose; dTDP-2,6-dideoxy-D-kanosamine; dTDP-D-angolosamine; dTDP-4-oxo-2,3,6-trideoxy-D-glucose; dTDP-4-amino-2,3,4,6-tetradeoxy-D-glucose; dTDP-D-forosamine; dTDP-3-methyl-4-oxo-2,6-dideoxy-D-glucose; dTDP-3-amino-3,6-dideoxy-alpha-D-galactopyranose; dTDP-3-dimethylamino-3,6-dideoxy-alpha-D-galactopyranose; dTDP-3-dehydro-6-deoxy-alpha-D-galactopyranose; dTDP-3-acetamido-3,6-dideoxy-alpha-D-galactopyranose; dTDP-alpha-D-fucofuranose; dTDP-3-O-methyl-4-oxo-2,6-dideoxy-L-mannose; dTDP-3-N,N-dimethylamino-2,3,6-trideoxy-4-keto-D-glucose; dTDP-3-N,N-dimethylamino-4-oxo-2,3,6-trideoxy-L-allose; dTDP-4-hydroxyamino-4,6-dideoxy-alpha-D-glucose; dTDP-4-deoxy-4-thio-alpha-D-digitoxose; dTDP-3-O-methyl-beta-L-rhamnose; dTDP-4-oxo-alpha-D-xylose; dTDP-4-oxo-2-deoxy-alpha-D-pentos-2-ene; dTDP-4-oxo-2-deoxy-beta-L-xylose; dTDP-4-amino-2,4-dideoxy-beta-L-xylose; dTDP-4-methylamino-2,4-dideoxy-beta-L-xylose; dTDP-4-ethylamino-3-O-methyl-2,4-dideoxy-L-threo-pentopyranose; dTDP-3-methyl-4-oxo-alpha-D-ribopyranose; dTDP-madurosamine

## Related pathways
Novobiocin biosynthesis; Amino sugar and nucleotide sugar metabolism; Streptomycin biosynthesis
